Oxidative phosphorylation in Cryobacterium lyxosi

Class: Energy metabolism. Proteins placed by automatic annotation (unreviewed entries).

Member: cytochrome-c oxidase (EC 7.1.1.9). Genes: ctaD (E3T27_09625, A0A4V3IP86)
  4 Fe(II)-[cytochrome c] + O2 + 8 H(+)(in) = 4 Fe(III)-[cytochrome c] + 2 H2O + 4 H(+)(out) [RHEA:11436]
